oxycodone pharmacodynamics pathway
Mus musculus, Rat Genome Database Pathway Ontology annotations

The pathway of oxycodone-target interaction and of the biochemical or physiological responses to drug. It is thought to act on different opioid receptors in different situations. Genetic variations can cause differences in the response of the organism to the drug.

Identifier: PW:0002446
Parent terms: is a oxycodone drug pathway
Evidence codes: ISO sequence orthology

Genes annotated directly: ISO from SMPDB (30):
- Adra1a (adrenergic receptor, alpha 1a)
- Atp1a1 (ATPase, Na+/K+ transporting, alpha 1 polypeptide)
- Atp1a2 (ATPase, Na+/K+ transporting, alpha 2 polypeptide)
- Atp1a3 (ATPase, Na+/K+ transporting, alpha 3 polypeptide)
- Atp1a4 (ATPase, Na+/K+ transporting, alpha 4 polypeptide)
- Atp1b1 (ATPase, Na+/K+ transporting, beta 1 polypeptide)
- Atp1b2 (ATPase, Na+/K+ transporting, beta 2 polypeptide)
- Atp1b3 (ATPase, Na+/K+ transporting, beta 3 polypeptide)
- Atp1b4 (ATPase Na+/K+ transporting, beta 4 polypeptide)
- Cacna1a (calcium channel, voltage-dependent, P/Q type, alpha 1A subunit)
- Cacna2d2 (calcium channel, voltage-dependent, alpha 2/delta subunit 2)
- Cacnb1 (calcium channel, voltage-dependent, beta 1 subunit)
- Chrna4 (cholinergic receptor, nicotinic, alpha polypeptide 4)
- Chrnb2 (cholinergic receptor nicotinic beta 2 subunit)
- Drd1 (dopamine receptor D1)
- Fxyd2 (FXYD domain-containing ion transport regulator 2)
- Grin1 (glutamate receptor, ionotropic, NMDA1 (zeta 1))
- Grin2a (glutamate receptor, ionotropic, NMDA2A (epsilon 1))
- Grin3a (glutamate receptor ionotropic, NMDA3A)
- Htr1a (5-hydroxytryptamine (serotonin) receptor 1A)
- Kcnd2 (potassium voltage-gated channel, Shal-related family, member 2)
- Kcnip2 (Kv channel-interacting protein 2)
- Oprm1 (opioid receptor, mu 1)
- Pcsk2 (proprotein convertase subtilisin/kexin type 2)
- Pomc (pro-opiomelanocortin-alpha)
- Scn10a (sodium channel, voltage-gated, type X, alpha)
- Scn1b (sodium channel, voltage-gated, type I, beta)
- Slc6a2 (solute carrier family 6 (neurotransmitter transporter, noradrenalin), member 2)
- Slc6a3 (solute carrier family 6 (neurotransmitter transporter, dopamine), member 3)
- Slc6a4 (solute carrier family 6 (neurotransmitter transporter, serotonin), member 4)
